Clusters of the STRING functional association network
Organism: Nicotiana tabacum

Polyol transporter 1-6, and Sugar transport protein STP/MST-like, plant: LOC107771272, LOC107775428, LOC107782230, LOC107795552, LOC107798256, LOC107807484
Mixed, incl. Glucose transporter GLUT, and Sugar transport protein STP/MST-like, plant: LOC107759504, LOC107760993, LOC107763147, LOC107776155, LOC107778633, LOC107784444, LOC107784445, LOC107786395, LOC107797177, LOC107808223, LOC107808381, LOC107822578, LOC107828438, LOC107830058
Mixed, incl. Polyol transporter 1-6, and Carbohydrate:proton symporter activity: LOC107776155, LOC107778633, LOC107808223, LOC107808381, LOC107822578
Glucose transporter GLUT, and Sugar transport protein STP/MST-like, plant: LOC107759504, LOC107763147, LOC107784444, LOC107786395, LOC107797177, LOC107828438
Mixed, incl. STING mediated induction of host immune responses, and DNA/RNA helicase, ATP-dependent, DEAH-box type, conserved site: LOC107825775, LOC107761727, LOC107763074, LOC107764072, LOC107765922, LOC107768732, LOC107768709, LOC107769723, LOC107770880, LOC107773076, LOC107774295, LOC107778028, LOC107778704, LOC107778924, LOC107780783, LOC107780916, LOC107783554, LOC107784225, LOC107785925, LOC107786645, LOC107787693, LOC107789453, LOC107789491, LOC107792884, LOC107794648, LOC107799341, LOC107803538, LOC107805297, LOC107807203, LOC107809271, LOC107810621, LOC107812360, LOC107813826, LOC107816759, LOC107819814, LOC107821472, LOC107824327, LOC107824713, LOC107828595, LOC107828670
Mixed, incl. Glucose transporter GLUT, and Nucleotide-sugar transporter: LOC107759717, LOC107784560, LOC107803044, LOC107807257, LOC107808580, LOC107827497
Mixed, incl. DNA/RNA helicase, ATP-dependent, DEAH-box type, conserved site, and STING mediated induction of host immune responses: LOC107825775, LOC107761727, LOC107764072, LOC107768732, LOC107768709, LOC107769723, LOC107774295, LOC107778028, LOC107778924, LOC107780783, LOC107780916, LOC107783554, LOC107784225, LOC107785925, LOC107786645, LOC107787693, LOC107789453, LOC107792884, LOC107794648, LOC107799341, LOC107803538, LOC107805297, LOC107810621, LOC107812360, LOC107813826, LOC107816759, LOC107819814, LOC107821472, LOC107824327, LOC107824713, LOC107828595
Myo-inositol transport, and Chaperone DnaJ: LOC107770728, LOC107772764, LOC107801849, LOC107813707, LOC107828423
Mixed, incl. DNA/RNA helicase, ATP-dependent, DEAH-box type, conserved site, and Protein FAM32A: LOC107825775, LOC107761727, LOC107764072, LOC107768732, LOC107769723, LOC107778028, LOC107778924, LOC107780783, LOC107783554, LOC107784225, LOC107785925, LOC107787693, LOC107789453, LOC107792884, LOC107794648, LOC107799341, LOC107803538, LOC107805297, LOC107810621, LOC107812360, LOC107813826, LOC107816759, LOC107821472, LOC107824327, LOC107828595
Sucrose alpha-glucosidase activity, and Adenylate cyclase-activating G protein-coupled receptor signaling pathway: LOC107759825, LOC107760717, LOC107761934, LOC107763609, LOC107768460, LOC107768486, LOC107776394, LOC107778169, LOC107778980, LOC107781195, LOC107783016, LOC107788023, LOC107788405, LOC107789057, LOC107792912, LOC107796425, LOC107799933, LOC107800012, LOC107801739, LOC107805914, LOC107805913, LOC107809903, LOC107810684, LOC107813805, LOC107814301, LOC107815608, LOC107816919, LOC107818733, LOC107819026, LOC107820089, LOC107823975, LOC107825583, LOC107826453, orf109b
Mixed, incl. Protein FAM32A, and DNA/RNA helicase, ATP-dependent, DEAH-box type, conserved site: LOC107825775, LOC107761727, LOC107764072, LOC107768732, LOC107769723, LOC107778028, LOC107778924, LOC107783554, LOC107784225, LOC107785925, LOC107789453, LOC107792884, LOC107799341, LOC107803538, LOC107805297, LOC107810621, LOC107812360, LOC107813826, LOC107816759, LOC107821472
Sucrose alpha-glucosidase activity, and Adenylate cyclase-activating G protein-coupled receptor signaling pathway: LOC107760717, LOC107778980, LOC107781195, LOC107783016, LOC107788405, LOC107789057, LOC107792912, LOC107799933, LOC107800012, LOC107801739, LOC107805914, LOC107805913, LOC107809903, LOC107810684, LOC107814301, LOC107816919, LOC107823975, LOC107825583, orf109b
Sucrose alpha-glucosidase activity, and Adenylate cyclase-activating G protein-coupled receptor signaling pathway: LOC107760717, LOC107778980, LOC107781195, LOC107783016, LOC107792912, LOC107799933, LOC107800012, LOC107809903, LOC107810684, LOC107814301, LOC107816919, LOC107825583
Adenylate cyclase-activating G protein-coupled receptor signaling pathway, and Sucrose alpha-glucosidase activity: LOC107760717, LOC107799933, LOC107800012, LOC107810684, LOC107816919, LOC107825583
Alkaline and neutral invertase, and GDSL-like Lipase/Acylhydrolase: LOC107788405, LOC107789057, LOC107801739, LOC107805914, LOC107805913, LOC107823975, orf109b
Sucrose alpha-glucosidase activity, and Sugar transporter ERD6/Tret1-like: LOC107759825, LOC107761934, LOC107763609, LOC107768460, LOC107768486, LOC107776394, LOC107778169, LOC107788023, LOC107796425, LOC107813805, LOC107815608, LOC107818733, LOC107819026, LOC107820089, LOC107826453
Mixed, incl. Protein FAM32A, and PRKR-interacting protein 1: LOC107825775, LOC107768732, LOC107769723, LOC107778924, LOC107783554, LOC107784225, LOC107789453, LOC107792884, LOC107799341, LOC107805297, LOC107810621, LOC107812360, LOC107813826, LOC107816759, LOC107821472
Sucrose alpha-glucosidase activity, and Sugar transporter ERD6/Tret1-like: LOC107776394, LOC107788023, LOC107796425, LOC107813805, LOC107818733, LOC107819026, LOC107820089, LOC107826453
Mixed, incl. PRKR-interacting protein 1, and Nucleolus organizer region: LOC107825775, LOC107768732, LOC107769723, LOC107778924, LOC107783554, LOC107784225, LOC107789453, LOC107792884, LOC107812360, LOC107816759
Mixed, incl. 5-formyltetrahydrofolate cyclo-ligase, and RNA methyltransferase Bin3-like: LOC107759124, LOC107760549, LOC107760453, LOC107760804, LOC107761797, LOC107763349, LOC107764038, LOC107765343, LOC107768121, LOC107769786, LOC107781287, LOC107785986, LOC107787595, LOC107787886, LOC107788183, LOC107788257, LOC107794016, LOC107796143, LOC107797299, LOC107800009, LOC107803013, LOC107804242, LOC107808510, LOC107809636, LOC107810122, LOC107812822, LOC107813891, LOC107813911, LOC107816621, LOC107820366, LOC107820372, LOC107820243, LOC107821192, LOC107827285, LOC107830490
Mixed, incl. 5-formyltetrahydrofolate cyclo-ligase, and RNA methyltransferase Bin3-like: LOC107759124, LOC107760549, LOC107760453, LOC107760804, LOC107763349, LOC107769786, LOC107781287, LOC107787886, LOC107788183, LOC107788257, LOC107794016, LOC107796143, LOC107797299, LOC107800009, LOC107803013, LOC107804242, LOC107809636, LOC107810122, LOC107812822, LOC107813891, LOC107813911, LOC107816621, LOC107820366, LOC107821192, LOC107827285
5-formyltetrahydrofolate cyclo-ligase, and RNA methyltransferase Bin3-like: LOC107760549, LOC107760804, LOC107763349, LOC107788183, LOC107788257, LOC107796143, LOC107797299, LOC107803013, LOC107804242, LOC107809636, LOC107810122, LOC107813891, LOC107813911, LOC107816621, LOC107827285
Mixed, incl. PRKR-interacting protein 1, and Nucleolus organizer region: LOC107825775, LOC107784225, LOC107789453, LOC107792884, LOC107812360
5-formyltetrahydrofolate cyclo-ligase, and RNA methyltransferase Bin3-like: LOC107760549, LOC107763349, LOC107788183, LOC107796143, LOC107797299, LOC107809636, LOC107810122, LOC107813891, LOC107813911, LOC107816621
5-formyltetrahydrofolate cyclo-ligase, and Bicoid-interacting protein 3 (Bin3): LOC107760549, LOC107763349, LOC107797299, LOC107813891, LOC107816621
5-formyltetrahydrofolate cyclo-ligase family, and RNA methyltransferase Bin3-like: LOC107788183, LOC107796143, LOC107809636, LOC107810122, LOC107813911
STAR protein, homodimerisation region, and Triose-phosphate Transporter family: LOC107759124, LOC107769786, LOC107781287, LOC107800009, LOC107812822, LOC107820366
Vacuolar transmembrane transport, and PUCC protein: LOC107761797, LOC107765343, LOC107768121, LOC107787595, LOC107808510, LOC107830490
SWEET sugar transporter, and Osmosensor activity: LOC107759549, LOC107759943, LOC107761939, LOC107770987, LOC107770984, LOC107772218, LOC107778253, LOC107779908, LOC107784169, LOC107784796, LOC107786996, LOC107787235, LOC107787259, LOC107788102, LOC107789834, LOC107790675, LOC107793141, LOC107794767, LOC107802920, LOC107804979, LOC107806439, LOC107806440, LOC107806540, LOC107815538, LOC107825051, LOC107826446
Mixed, incl. Sucrose transport, and Osmosensor activity: LOC107759549, LOC107759943, LOC107761939, LOC107770984, LOC107772218, LOC107779908, LOC107786996, LOC107787235, LOC107787259, LOC107788102, LOC107789834, LOC107793141, LOC107794767, LOC107806439, LOC107806540, LOC107825051
Osmosensor activity, and Sucrose transport: LOC107759549, LOC107759943, LOC107761939, LOC107770984, LOC107779908, LOC107786996, LOC107787235, LOC107787259, LOC107793141, LOC107794767, LOC107806540
PUCC protein, and Sugar efflux transporter for intercellular exchange: LOC107759549, LOC107759943, LOC107770984, LOC107787235, LOC107787259
Mixed, incl. PRKR-interacting protein 1, and Nucleolus organizer region: LOC107768732, LOC107769723, LOC107778924, LOC107783554, LOC107816759
Sugar transport protein STP/MST-like, plant, and SWEET sugar transporter: LOC107784169, LOC107784796, LOC107790675, LOC107802920, LOC107804979, LOC107806440
Mixed, incl. Myo-inositol hexakisphosphate metabolic process, and 2,3-bisphosphoglycerate-independent phosphoglycerate mutase: LOC107760806, LOC107763599, LOC107768781, LOC107782206, LOC107809223, LOC107816338, LOC107817040, LOC107818054, LOC107826861, LOC107827339
Myo-inositol hexakisphosphate metabolic process, and 2,3-bisphosphoglycerate-independent phosphoglycerate mutase: LOC107768781, LOC107809223, LOC107816338, LOC107817040, LOC107826861
SWEET sugar transporter, and Vesicle transport protein SFT2: LOC107760004, LOC107760005, LOC107764931, LOC107776914, LOC107777195, LOC107787309, LOC107788217, LOC107788219, LOC107788218, LOC107789289, LOC107790569, LOC107790903, LOC107790904, LOC107791340, LOC107791385, LOC107791830, LOC107793457, LOC107793456, LOC107794276, LOC107795173, LOC107797256, LOC107799364, LOC107799914, LOC107801304, LOC107802982, LOC107803946, LOC107804118, LOC107807338, LOC107809700, LOC107810819, LOC107811180, LOC107812299, LOC107812325, LOC107818540, LOC107818743, LOC107818841, LOC107822680, LOC107826310, LOC107827009, LOC107827167, LOC107829812, LOC107830696, LOC107830760, LOC107830697, LOC107832044, H1c
Vesicle transport protein SFT2, and Cellular hexose transport: LOC107777195, LOC107787309, LOC107788217, LOC107788219, LOC107789289, LOC107790569, LOC107790903, LOC107790904, LOC107791340, LOC107791385, LOC107791830, LOC107793457, LOC107795173, LOC107797256, LOC107799364, LOC107801304, LOC107803946, LOC107804118, LOC107807338, LOC107809700, LOC107811180, LOC107812299, LOC107812325, LOC107818540, LOC107818743, LOC107818841, LOC107822680, LOC107826310, LOC107827009, LOC107829812, LOC107830760, LOC107832044, H1c
Vesicle transport protein SFT2, and Cellular hexose transport: LOC107777195, LOC107787309, LOC107788219, LOC107789289, LOC107790569, LOC107790903, LOC107790904, LOC107791340, LOC107791385, LOC107791830, LOC107795173, LOC107797256, LOC107799364, LOC107803946, LOC107804118, LOC107809700, LOC107811180, LOC107812299, LOC107818540, LOC107818743, LOC107818841, LOC107822680, LOC107826310, LOC107827009, LOC107829812, LOC107830760, LOC107832044, H1c
Mixed, incl. Vesicle transport protein SFT2, and PQ loop repeat: LOC107777195, LOC107787309, LOC107789289, LOC107790569, LOC107790904, LOC107791340, LOC107791385, LOC107795173, LOC107797256, LOC107799364, LOC107803946, LOC107804118, LOC107809700, LOC107811180, LOC107812299, LOC107818540, LOC107818743, LOC107822680, LOC107826310, LOC107827009, LOC107829812, LOC107832044, H1c
